# Thiamine metabolism - Tetragenococcus koreensis
KEGG pathway tkr00730
Organism: Tetragenococcus koreensis (Prokaryotes > Bacteria > Bacilli > Tetragenococcus)
The steps and any description are KEGG's general ones. This genome's genes are matched to them by orthology.
Class: Metabolism > Metabolism of cofactors and vitamins

[Thiamine salvage pathway, HMP/HET => TMP (module M00899, complete in this genome)]
1. 5-(2-Hydroxyethyl)-4-methylthiazole => 4-Methyl-5-(2-phosphooxyethyl)thiazole. ATP + 5-(2-Hydroxyethyl)-4-methylthiazole <=> ADP + 4-Methyl-5-(2-phosphooxyethyl)thiazole (R04448, EC 2.7.1.50). Catalysed by hydroxyethylthiazole kinase: C7K43_10255.
2. New starting compound: 4-Amino-5-hydroxymethyl-2-methylpyrimidine => 4-Amino-2-methyl-5-(phosphooxymethyl)pyrimidine. ATP + 4-Amino-5-hydroxymethyl-2-methylpyrimidine <=> ADP + 4-Amino-2-methyl-5-(phosphooxymethyl)pyrimidine (R03471, EC 2.7.1.49). Catalysed by hydroxymethylpyrimidine/phosphomethylpyrimidine kinase: thiD (C7K43_10245).
3. 4-Amino-2-methyl-5-(phosphooxymethyl)pyrimidine => 4-Amino-5-hydroxymethyl-2-methylpyrimidine diphosphate. ATP + 4-Amino-2-methyl-5-(phosphooxymethyl)pyrimidine <=> ADP + 4-Amino-5-hydroxymethyl-2-methylpyrimidine diphosphate (R04509, EC 2.7.4.7). Catalysed by hydroxymethylpyrimidine/phosphomethylpyrimidine kinase: thiD.
4. 4-Amino-5-hydroxymethyl-2-methylpyrimidine diphosphate + 4-Methyl-5-(2-phosphooxyethyl)thiazole => Thiamin monophosphate. 4-Amino-5-hydroxymethyl-2-methylpyrimidine diphosphate + 4-Methyl-5-(2-phosphooxyethyl)thiazole <=> Diphosphate + Thiamin monophosphate (R03223, EC 2.5.1.3). Catalysed by thiamine-phosphate pyrophosphorylase: C7K43_10250.

[Further reactions]
- Adenylyl-[sulfur-carrier protein] => Thiocarboxy-[sulfur-carrier protein]. [Enzyme]-S-sulfanylcysteine + Adenylyl-[sulfur-carrier protein] + Reduced acceptor <=> AMP + Thiocarboxy-[sulfur-carrier protein] + [Enzyme]-cysteine + Acceptor (R07461, EC 2.8.1.4). Catalysed by tRNA uracil 4-sulfurtransferase: C7K43_06380.
- 4-Amino-5-hydroxymethyl-2-methylpyrimidine diphosphate + 2-(2-Carboxy-4-methylthiazol-5-yl)ethyl phosphate => Thiamin monophosphate. 4-Amino-5-hydroxymethyl-2-methylpyrimidine diphosphate + 2-(2-Carboxy-4-methylthiazol-5-yl)ethyl phosphate <=> Thiamin monophosphate + Diphosphate + CO2 (R10712, EC 2.5.1.3). Catalysed by thiamine-phosphate pyrophosphorylase: C7K43_10250.
- Thiamin monophosphate => Thiamine. Thiamin monophosphate + H2O <=> Thiamine + Orthophosphate (R02135, EC 3.1.3.100). Catalysed by ribosome biogenesis GTPase / thiamine phosphate phosphatase: rsgA (C7K43_10765).
- Thiamine => Thiamin diphosphate. ATP + Thiamine <=> AMP + Thiamin diphosphate (R00619, EC 2.7.6.2). Catalysed by thiamine pyrophosphokinase: C7K43_10775.
- Thiamin diphosphate => Thiamin monophosphate. Thiamin diphosphate + H2O <=> Thiamin monophosphate + Orthophosphate (R00615, EC 3.6.1.-). Catalysed by ribosome biogenesis GTPase / thiamine phosphate phosphatase: rsgA.
- Thiamin diphosphate => Thiamin triphosphate. Thiamin diphosphate + ADP <=> Thiamin triphosphate + AMP (R11319, EC 2.7.4.3). Catalysed by adenylate kinase: C7K43_07810.
- [Enzyme]-cysteine + L-Cysteine => [Enzyme]-S-sulfanylcysteine. [Enzyme]-cysteine + L-Cysteine <=> [Enzyme]-S-sulfanylcysteine + L-Alanine (R07460, EC 2.8.1.7). Catalysed by cysteine desulfurase: C7K43_06385, C7K43_07180.

[Modules complete in this genome]
- Thiamine salvage pathway, HMP/HET => TMP (M00899)
